A KEGG organism pathway
Organism: Mucispirillum schaedleri (Prokaryotes > Bacteria > Deferribacterota > Mucispirillum)
Projected from a reference pathway through KEGG orthologs, so not all of it need apply to this organism.

Reactions
- 3-Hydroxyanthranilate => Cinnavalininate. 2 3-Hydroxyanthranilate + 4 Oxygen <=> Cinnavalininate + 2 Superoxide + 2 Hydrogen peroxide + 2 H+ (R02670, EC 1.11.1.6). Catalysed by catalase: katA (N508_001485).
- Indole-3-acetaldehyde => Indole-3-acetate. Indole-3-acetaldehyde + NAD+ + H2O <=> Indole-3-acetate + NADH + H+ (R02678, EC 1.2.1.3). Catalysed by aldehyde dehydrogenase (NAD+): aldH1 (N508_000878).
- 2-Oxoadipate => Glutaryl-CoA. 2-Oxoadipate + CoA + NAD+ <=> Glutaryl-CoA + CO2 + NADH + H+ (R01933, EC 1.2.1.-). Catalysed by dihydrolipoyl dehydrogenase: pdhD (N508_000159).
- Acetoacetyl-CoA => Acetyl-CoA. 2 Acetyl-CoA <=> CoA + Acetoacetyl-CoA (R00238, EC 2.3.1.9). Catalysed by acetyl-CoA C-acetyltransferase: thlA (N508_001132).
- 5-Hydroxyindoleacetaldehyde => 5-Hydroxyindoleacetate. 5-Hydroxyindoleacetaldehyde + NAD+ + H2O <=> 5-Hydroxyindoleacetate + H+ + NADH (R04903, EC 1.2.1.3). Catalysed by aldehyde dehydrogenase (NAD+): aldH1.

This pathway is Tryptophan metabolism - Mucispirillum schaedleri.
KEGG pathway msch00380
Class: Metabolism > Amino acid metabolism
